Organism: Salmonella enterica subsp. arizonae serovar 62:z4,z23:-. Proteins placed by automatic annotation (unreviewed entries).

Member: UDP-glucose--hexose-1-phosphate uridylyltransferase (EC 2.7.7.12). Genes: SARI_02167 (A9MJI1)
  alpha-D-galactose 1-phosphate + UDP-alpha-D-glucose = alpha-D-glucose 1-phosphate + UDP-alpha-D-galactose [RHEA:13989]
Member: UDP-glucose 4-epimerase (EC 5.1.3.2). Genes: SARI_02165 (A9MJI0)
  UDP-alpha-D-glucose = UDP-alpha-D-galactose [RHEA:22168]

Pathway: galactose metabolism (carbohydrate metabolism) in Salmonella enterica subsp. arizonae serovar 62:z4,z23:-.
